Clusters of the STRING functional association network
Organism: Anopheles epiroticus
Each line gives the genes, then the name.

A0A182P0G3 (Uncharacterized protein); A0A182P2E4 (Phosphoglycerate mutase); A0A182P4R1 (MOFRL domain-containing protein); A0A182P5H0 (Phosphoglycerate kinase); A0A182P826 (Glyceraldehyde-3-phosphate dehydrogenase); A0A182PCY1 (Uncharacterized protein); A0A182PGM5 (Triosephosphate isomerase); A0A182PLG0 (Phosphoglycerate mutase); A0A182PWA9 (Pyruvate kinase); A0A182PWJ0 (Uncharacterized protein); A0A240PKU2 (Uncharacterized protein) -> Glycolytic process
A0A182P5H0 (Phosphoglycerate kinase); A0A182P826 (Glyceraldehyde-3-phosphate dehydrogenase); A0A182PGM5 (Triosephosphate isomerase); A0A182PLG0 (Phosphoglycerate mutase); A0A240PKU2 (Uncharacterized protein) -> Glycolytic process
A0A182P065 (Fructose-bisphosphate aldolase); A0A182PGC1 (Glucose-6-phosphate isomerase); A0A182PI87 (Phosphotransferase); A0A182PQX6 (Transaldolase); A0A182PTN1 (Uncharacterized protein) -> Glycolysis, and Pentose shunt
A0A182P1B9 (Glucose-6-phosphate 1-dehydrogenase); A0A182P6Q6 (6-phosphogluconate dehydrogenase, decarboxylating); A0A182P9C7 (Uncharacterized protein); A0A182PFK4 (6-phosphogluconolactonase); A0A182PLD2 (Ribulose-phosphate 3-epimerase); A0A182PN67 (Uncharacterized protein) -> Pentose-phosphate shunt
A0A182P2M2 (Uncharacterized protein); A0A182P644 (Uncharacterized protein); A0A182P8Z2 (Uncharacterized protein); A0A182PAM0 (GFO_IDH_MocA domain-containing protein); A0A182PBP5 (Calpain catalytic domain-containing protein); A0A182PEJ0 (NTP_transferase domain-containing protein); A0A182PEW7 (NAD(P)-bd_dom domain-containing protein); A0A182PFZ8 (Galactose-1-phosphate uridylyltransferase); A0A182PG54 (GFO_IDH_MocA domain-containing protein); A0A182PH46 (Glycos_transf_1 domain-containing protein); A0A182PHB5 (Aldo_ket_red domain-containing protein); A0A182PJF5 (UDP-glucose 4-epimerase); A0A182PLE7 (Aldose 1-epimerase); A0A182PMC8 (Uncharacterized protein); A0A182PMN3 (Epimerase domain-containing protein); A0A182PMN8 (GFO_IDH_MocA domain-containing protein); A0A182PP35 (Phosphoacetylglucosamine mutase); A0A182PPL6 (Uncharacterized protein); A0A182PQ15 (GHMP_kinases_C domain-containing protein); A0A182PRN8 (NTP_transferase domain-containing protein); A0A182PRS3 (UTP--glucose-1-phosphate uridylyltransferase); A0A182PRU2 (Uncharacterized protein); A0A182PRX0 (Uncharacterized protein); A0A182PRZ1 (SURF1-like protein); A0A182PS67 (NAD(P)-bd_dom domain-containing protein); A0A182PSU2 (Phosphomannomutase); A0A182PTF4 (GHMP_kinases_N domain-containing protein); A0A182PTF5 (GalKase_gal_bdg domain-containing protein); A0A182PWR6 (Uncharacterized protein); A0A182PWY1 (Uncharacterized protein) -> Mixed, incl. Galactose metabolic process, and Nucleotide-sugar biosynthetic process
A0A182PEJ0 (NTP_transferase domain-containing protein); A0A182PEW7 (NAD(P)-bd_dom domain-containing protein); A0A182PFZ8 (Galactose-1-phosphate uridylyltransferase); A0A182PH46 (Glycos_transf_1 domain-containing protein); A0A182PJF5 (UDP-glucose 4-epimerase); A0A182PMC8 (Uncharacterized protein); A0A182PMN3 (Epimerase domain-containing protein); A0A182PP35 (Phosphoacetylglucosamine mutase); A0A182PRN8 (NTP_transferase domain-containing protein); A0A182PRS3 (UTP--glucose-1-phosphate uridylyltransferase); A0A182PRU2 (Uncharacterized protein); A0A182PRZ1 (SURF1-like protein); A0A182PS67 (NAD(P)-bd_dom domain-containing protein); A0A182PSU2 (Phosphomannomutase) -> Mixed, incl. Nucleotide-sugar biosynthetic process, and Glucuronidation
A0A182PFZ8 (Galactose-1-phosphate uridylyltransferase); A0A182PJF5 (UDP-glucose 4-epimerase); A0A182PRS3 (UTP--glucose-1-phosphate uridylyltransferase); A0A182PRZ1 (SURF1-like protein); A0A182PS67 (NAD(P)-bd_dom domain-containing protein) -> Glucuronidation, and NAD(P)-binding domain
A0A182P0J7 (Uncharacterized protein); A0A182P3M5 (Uncharacterized protein); A0A182P6H9 (Peptidase S1 domain-containing protein); A0A182PF78 (Uncharacterized protein); A0A182PS68 (CAP10 domain-containing protein) -> Xylosyltransferase activity, and Trypsin
A0A182PEJ0 (NTP_transferase domain-containing protein); A0A182PH46 (Glycos_transf_1 domain-containing protein); A0A182PRN8 (NTP_transferase domain-containing protein); A0A182PRU2 (Uncharacterized protein); A0A182PSU2 (Phosphomannomutase) -> Synthesis of GDP-mannose, and Glycosyl transferases group 1
A0A182P644 (Uncharacterized protein); A0A182P8Z2 (Uncharacterized protein); A0A182PAM0 (GFO_IDH_MocA domain-containing protein); A0A182PBP5 (Calpain catalytic domain-containing protein); A0A182PG54 (GFO_IDH_MocA domain-containing protein); A0A182PHB5 (Aldo_ket_red domain-containing protein); A0A182PLE7 (Aldose 1-epimerase); A0A182PMN8 (GFO_IDH_MocA domain-containing protein); A0A182PPL6 (Uncharacterized protein); A0A182PQ15 (GHMP_kinases_C domain-containing protein); A0A182PTF4 (GHMP_kinases_N domain-containing protein); A0A182PTF5 (GalKase_gal_bdg domain-containing protein); A0A182PWR6 (Uncharacterized protein); A0A182PWY1 (Uncharacterized protein) -> Galactose metabolic process, and Gfo/Idh/MocA-like oxidoreductase, N-terminal
A0A182PLE7 (Aldose 1-epimerase); A0A182PPL6 (Uncharacterized protein); A0A182PQ15 (GHMP_kinases_C domain-containing protein); A0A182PTF4 (GHMP_kinases_N domain-containing protein); A0A182PTF5 (GalKase_gal_bdg domain-containing protein) -> Galactose catabolic process
A0A182P8Z2 (Uncharacterized protein); A0A182PAM0 (GFO_IDH_MocA domain-containing protein); A0A182PG54 (GFO_IDH_MocA domain-containing protein); A0A182PHB5 (Aldo_ket_red domain-containing protein); A0A182PMN8 (GFO_IDH_MocA domain-containing protein) -> Gfo/Idh/MocA-like oxidoreductase, N-terminal, and Alternative splicing regulator
A0A182P183 (PKS_ER domain-containing protein); A0A182P5A9 (Aldo_ket_red domain-containing protein); A0A182P695 (SGL domain-containing protein); A0A182P937 (PKS_ER domain-containing protein); A0A182P938 (PKS_ER domain-containing protein); A0A182P9A2 (PfkB domain-containing protein); A0A182PA02 (Uncharacterized protein); A0A182PAT1 (Uncharacterized protein); A0A182PFS7 (Aldo_ket_red domain-containing protein); A0A182PHB4 (Uncharacterized protein); A0A182PK76 (Aldo_ket_red domain-containing protein); A0A182PTB3 (AFP-like domain-containing protein); A0A182PUJ3 (Glutathione S-transferase); A0A182PUQ3 (Glutaredoxin domain-containing protein) -> Mixed, incl. Aldo/keto reductase, conserved site, and Formation of xylulose-5-phosphate
A0A182P183 (PKS_ER domain-containing protein); A0A182PA02 (Uncharacterized protein); A0A182PFS7 (Aldo_ket_red domain-containing protein); A0A182PHB4 (Uncharacterized protein); A0A182PK76 (Aldo_ket_red domain-containing protein); A0A182PTB3 (AFP-like domain-containing protein); A0A182PUJ3 (Glutathione S-transferase); A0A182PUQ3 (Glutaredoxin domain-containing protein) -> Aldo/keto reductase, conserved site, and Prostanoid metabolic process
A0A182P5A9 (Aldo_ket_red domain-containing protein); A0A182P937 (PKS_ER domain-containing protein); A0A182P938 (PKS_ER domain-containing protein); A0A182P9A2 (PfkB domain-containing protein); A0A182PAT1 (Uncharacterized protein) -> Formation of xylulose-5-phosphate, and Response to fructose
A0A182NZQ9 (Uncharacterized protein); A0A182P0L1 (Ubiquinone biosynthesis protein); A0A182P2W8 (Uncharacterized protein); A0A182P4V5 (Uncharacterized protein); A0A182PAH5 (Uncharacterized protein); A0A182PB51 (Nicotinamide-nucleotide adenylyltransferase); A0A182PBE8 (Rieske domain-containing protein); A0A182PC96 (ATP-dependent DNA helicase); A0A182PEK1 (Isochorismatase domain-containing protein); A0A182PEY3 (NAD kinase 2, mitochondrial); A0A182PFB4 (Glutamine-dependent NAD(+) synthetase); A0A182PGL0 (Uncharacterized protein); A0A182PH05 (BPL/LPL catalytic domain-containing protein); A0A182PH07 (LIM zinc-binding domain-containing protein); A0A182PJM4 (Uncharacterized protein); A0A182PKZ6 (Uncharacterized protein); A0A182PMZ4 (Uncharacterized protein); A0A182PRL4 (CN hydrolase domain-containing protein); A0A182PTD7 (Leukotriene A(4) hydrolase); A0A182PTW8 (Chitin-binding type-2 domain-containing protein); A0A182PVD4 (CN hydrolase domain-containing protein) -> Mixed, incl. Biotin transport and metabolism, and Pyridine nucleotide biosynthetic process
A0A182P0L1 (Ubiquinone biosynthesis protein); A0A182PAH5 (Uncharacterized protein); A0A182PB51 (Nicotinamide-nucleotide adenylyltransferase); A0A182PEY3 (NAD kinase 2, mitochondrial); A0A182PFB4 (Glutamine-dependent NAD(+) synthetase); A0A182PH05 (BPL/LPL catalytic domain-containing protein); A0A182PH07 (LIM zinc-binding domain-containing protein); A0A182PJM4 (Uncharacterized protein); A0A182PRL4 (CN hydrolase domain-containing protein); A0A182PTD7 (Leukotriene A(4) hydrolase); A0A182PVD4 (CN hydrolase domain-containing protein) -> Mixed, incl. Biotin transport and metabolism, and NAD kinase
A0A182PAH5 (Uncharacterized protein); A0A182PB51 (Nicotinamide-nucleotide adenylyltransferase); A0A182PEY3 (NAD kinase 2, mitochondrial); A0A182PFB4 (Glutamine-dependent NAD(+) synthetase); A0A182PJM4 (Uncharacterized protein) -> NAD kinase, and NAD biosynthetic process
A0A182PH05 (BPL/LPL catalytic domain-containing protein); A0A182PH07 (LIM zinc-binding domain-containing protein); A0A182PRL4 (CN hydrolase domain-containing protein); A0A182PTD7 (Leukotriene A(4) hydrolase); A0A182PVD4 (CN hydrolase domain-containing protein) -> Biotin transport and metabolism
A0A182NZQ9 (Uncharacterized protein); A0A182P2W8 (Uncharacterized protein); A0A182PBE8 (Rieske domain-containing protein); A0A182PEK1 (Isochorismatase domain-containing protein); A0A182PKZ6 (Uncharacterized protein); A0A182PMZ4 (Uncharacterized protein); A0A182PTW8 (Chitin-binding type-2 domain-containing protein) -> Mixed, incl. TP53 Regulates Transcription of Genes Involved in Cytochrome C Release, and Isochorismatase-like
A0A182P038 (Uncharacterized protein); A0A182P4G7 (Uncharacterized protein); A0A182P4J8 (Uncharacterized protein); A0A182P4S2 (Uncharacterized protein); A0A182PBJ8 (Uncharacterized protein); A0A182PDS0 (Uncharacterized protein); A0A182PH97 (Uncharacterized protein); A0A182PHB3 (Aldo_ket_red domain-containing protein); A0A182PIE7 (GTP_cyclohydroI domain-containing protein); A0A182PIE8 (GTP_cyclohydroI domain-containing protein); A0A182PJI9 (Uncharacterized protein); A0A182PJJ2 (BH4_AAA_HYDROXYL_2 domain-containing protein); A0A182PMJ0 (Uncharacterized protein); A0A182PNQ6 (Uncharacterized protein); A0A182PVX2 (Uncharacterized protein); A0A182PW72 (Uncharacterized protein); A0A240PK77 (Uncharacterized protein); A0A240PNA1 (Uncharacterized protein) -> Tetrahydrobiopterin metabolic process, and ACT-like domain
A0A182P038 (Uncharacterized protein); A0A182P4J8 (Uncharacterized protein); A0A182P4S2 (Uncharacterized protein); A0A182PBJ8 (Uncharacterized protein); A0A182PHB3 (Aldo_ket_red domain-containing protein); A0A182PJI9 (Uncharacterized protein); A0A182PJJ2 (BH4_AAA_HYDROXYL_2 domain-containing protein); A0A182PMJ0 (Uncharacterized protein); A0A182PNQ6 (Uncharacterized protein); A0A240PK77 (Uncharacterized protein); A0A240PNA1 (Uncharacterized protein) -> Tetrahydrobiopterin metabolic process, and ACT-like domain
A0A182P038 (Uncharacterized protein); A0A182PBJ8 (Uncharacterized protein); A0A182PJI9 (Uncharacterized protein); A0A182PJJ2 (BH4_AAA_HYDROXYL_2 domain-containing protein); A0A182PMJ0 (Uncharacterized protein) -> ACT-like domain, and 4-alpha-hydroxytetrahydrobiopterin dehydratase activity
A0A182PDS0 (Uncharacterized protein); A0A182PIE7 (GTP_cyclohydroI domain-containing protein); A0A182PIE8 (GTP_cyclohydroI domain-containing protein); A0A182PVX2 (Uncharacterized protein); A0A182PW72 (Uncharacterized protein) -> Pteridine metabolic process, and Cytochrome oxidase complex assembly protein 1
A0A182P292 (Pribosyltran_N domain-containing protein); A0A182P7P6 (PPM-type phosphatase domain-containing protein); A0A182PT00 (Pribosyltran_N domain-containing protein); A0A182PYD9 (GGACT domain-containing protein); A0A182PYE0 (GGACT domain-containing protein) -> Ribose-phosphate pyrophosphokinase, and Gamma-glutamylaminecyclotransferase
A0A182NZE8 (Uncharacterized protein); A0A182P1B5 (ATP-dependent (S)-NAD(P)H-hydrate dehydratase); A0A182P6B9 (Phos_pyr_kin domain-containing protein); A0A182P801 (Uncharacterized protein); A0A182PBG4 (NAD(P)H-hydrate epimerase); A0A182PGN4 (Pyridoxal phosphate homeostasis protein) -> Mixed, incl. Vitamin B6 metabolic process, and YjeF N-terminal domain
A0A182P468 (Uncharacterized protein); A0A182P568 (Uncharacterized protein); A0A182P5L9 (Uncharacterized protein); A0A182P641 (ABC1 domain-containing protein); A0A182P7T3 (Uncharacterized protein); coq3 (Ubiquinone biosynthesis O-methyltransferase, mitochondrial); A0A182P9K3 (Protein-S-isoprenylcysteine O-methyltransferase); A0A182PBR2 (Protein kinase domain-containing protein); A0A182PE97 (Uncharacterized protein); A0A182PE98 (Uncharacterized protein); A0A182PEH4 (3-hydroxy-3-methylglutaryl coenzyme A reductase); coq7 (5-demethoxyubiquinone hydroxylase, mitochondrial); A0A182PFC4 (FAD_binding_3 domain-containing protein); A0A182PFC6 (Uncharacterized protein); A0A182PG92 (Uncharacterized protein); A0A182PGP5 (Uncharacterized protein); A0A182PIN4 (Uncharacterized protein); A0A182PMD3 (Uncharacterized protein); A0A182PNL1 (Uncharacterized protein); A0A182PQK2 (Polyketide_cyc domain-containing protein); A0A182PQU0 (Uncharacterized protein); A0A182PRI8 (Alkyl transferase); A0A182PS98 (Uncharacterized protein); A0A182PSH7 (Protein farnesyltransferase subunit beta); A0A182PSK0 (Nudix hydrolase domain-containing protein); A0A182PT49 (Uncharacterized protein); A0A182PU81 (Mevalonate kinase); coq5 (2-methoxy-6-polyprenyl-1,4-benzoquinol methylase, mitochondrial) -> Terpenoid backbone biosynthesis, and Quinone biosynthetic process
A0A182P105 (Uncharacterized protein); A0A182P209 (Uncharacterized protein); A0A182P2Z8 (Uncharacterized protein); A0A182P3E4 (Uncharacterized protein); A0A182P456 (Uncharacterized protein); A0A182P5R7 (Uncharacterized protein); A0A182P5R8 (Uncharacterized protein); A0A182P5X1 (Rho-GAP domain-containing protein); A0A182P5X2 (Rho-GAP domain-containing protein); A0A182P6I5 (PH domain-containing protein); A0A182P743 (Uncharacterized protein); A0A182P878 (Uncharacterized protein); A0A182P8D3 (Uncharacterized protein); A0A182P9R1 (Protein kinase domain-containing protein); A0A182P9Y6 (Uncharacterized protein); A0A182P9Y9 (Uncharacterized protein); A0A182PAA2 (Uncharacterized protein); A0A182PAU0 (Uncharacterized protein); A0A182PAU2 (Uncharacterized protein); A0A182PC42 (Uncharacterized protein); A0A182PCC0 (Uncharacterized protein); A0A182PCE8 (Uncharacterized protein); A0A182PES8 (Uncharacterized protein); A0A182PF92 (Uncharacterized protein); A0A182PFI0 (Profilin); A0A182PGC2 (Uncharacterized protein); A0A182PGM8 (SH2 domain-containing protein); A0A182PGS2 (Uncharacterized protein); A0A182PH71 (Uncharacterized protein); A0A182PH82 (Uncharacterized protein); A0A182PIK0 (Uncharacterized protein); A0A182PIP2 (Uncharacterized protein); A0A182PJA8 (Protein kinase domain-containing protein); A0A182PK38 (Uncharacterized protein); A0A182PK40 (Uncharacterized protein); A0A182PKN6 (CRIB domain-containing protein); A0A182PKN7 (Protein kinase domain-containing protein); A0A182PKR1 (Uncharacterized protein); A0A182PKR2 (Uncharacterized protein); A0A182PKU1 (Drf_GBD domain-containing protein); A0A182PKU2 (Uncharacterized protein); A0A182PM21 (PH domain-containing protein); A0A182PMB7 (Uncharacterized protein); A0A182PNH4 (Uncharacterized protein); A0A182PNY0 (Uncharacterized protein); A0A182PQ77 (Uncharacterized protein); A0A182PRU3 (Uncharacterized protein); A0A182PRU5 (Uncharacterized protein); A0A182PSL8 (Rho-GAP domain-containing protein); A0A182PT53 (Uncharacterized protein); A0A182PTW4 (Uncharacterized protein); A0A182PU66 (Rho-GAP domain-containing protein); A0A182PUG0 (Uncharacterized protein); A0A182PVX7 (Uncharacterized protein); A0A182PVZ7 (Uncharacterized protein); A0A182PWC3 (Uncharacterized protein); A0A182PZ36 (Rho-GAP domain-containing protein) -> Mixed, incl. CDC42 GTPase cycle, and Small GTPase Rho
A0A182P468 (Uncharacterized protein); A0A182P568 (Uncharacterized protein); A0A182P5L9 (Uncharacterized protein); A0A182PE97 (Uncharacterized protein); A0A182PE98 (Uncharacterized protein); A0A182PEH4 (3-hydroxy-3-methylglutaryl coenzyme A reductase); A0A182PG92 (Uncharacterized protein); A0A182PGP5 (Uncharacterized protein); A0A182PIN4 (Uncharacterized protein); A0A182PMD3 (Uncharacterized protein); A0A182PQU0 (Uncharacterized protein); A0A182PRI8 (Alkyl transferase); A0A182PS98 (Uncharacterized protein); A0A182PSH7 (Protein farnesyltransferase subunit beta); A0A182PSK0 (Nudix hydrolase domain-containing protein); A0A182PT49 (Uncharacterized protein); A0A182PU81 (Mevalonate kinase) -> Isoprenoid biosynthetic process, and Protein farnesylation
A0A182P468 (Uncharacterized protein); A0A182P568 (Uncharacterized protein); A0A182P5L9 (Uncharacterized protein); A0A182PE98 (Uncharacterized protein); A0A182PIN4 (Uncharacterized protein); A0A182PRI8 (Alkyl transferase); A0A182PS98 (Uncharacterized protein); A0A182PSH7 (Protein farnesyltransferase subunit beta); A0A182PSK0 (Nudix hydrolase domain-containing protein); A0A182PT49 (Uncharacterized protein) -> Polyprenyl synthetase, and Protein farnesylation
A0A182P5L9 (Uncharacterized protein); A0A182PRI8 (Alkyl transferase); A0A182PS98 (Uncharacterized protein); A0A182PSH7 (Protein farnesyltransferase subunit beta); A0A182PT49 (Uncharacterized protein) -> Protein farnesylation, and Decaprenyl diphosphate synthase-like superfamily
A0A182P105 (Uncharacterized protein); A0A182P209 (Uncharacterized protein); A0A182P2Z8 (Uncharacterized protein); A0A182P3E4 (Uncharacterized protein); A0A182P456 (Uncharacterized protein); A0A182P5R7 (Uncharacterized protein); A0A182P5R8 (Uncharacterized protein); A0A182P5X1 (Rho-GAP domain-containing protein); A0A182P743 (Uncharacterized protein); A0A182P878 (Uncharacterized protein); A0A182P8D3 (Uncharacterized protein); A0A182P9R1 (Protein kinase domain-containing protein); A0A182P9Y6 (Uncharacterized protein); A0A182P9Y9 (Uncharacterized protein); A0A182PAU0 (Uncharacterized protein); A0A182PAU2 (Uncharacterized protein); A0A182PC42 (Uncharacterized protein); A0A182PCC0 (Uncharacterized protein); A0A182PCE8 (Uncharacterized protein); A0A182PES8 (Uncharacterized protein); A0A182PF92 (Uncharacterized protein); A0A182PFI0 (Profilin); A0A182PGC2 (Uncharacterized protein); A0A182PGM8 (SH2 domain-containing protein); A0A182PGS2 (Uncharacterized protein); A0A182PH71 (Uncharacterized protein); A0A182PH82 (Uncharacterized protein); A0A182PIK0 (Uncharacterized protein); A0A182PIP2 (Uncharacterized protein); A0A182PJA8 (Protein kinase domain-containing protein); A0A182PK38 (Uncharacterized protein); A0A182PK40 (Uncharacterized protein); A0A182PKN6 (CRIB domain-containing protein); A0A182PKN7 (Protein kinase domain-containing protein); A0A182PKR1 (Uncharacterized protein); A0A182PKR2 (Uncharacterized protein); A0A182PKU1 (Drf_GBD domain-containing protein); A0A182PKU2 (Uncharacterized protein); A0A182PM21 (PH domain-containing protein); A0A182PMB7 (Uncharacterized protein); A0A182PNY0 (Uncharacterized protein); A0A182PRU3 (Uncharacterized protein); A0A182PRU5 (Uncharacterized protein); A0A182PSL8 (Rho-GAP domain-containing protein); A0A182PT53 (Uncharacterized protein); A0A182PTW4 (Uncharacterized protein); A0A182PUG0 (Uncharacterized protein); A0A182PVX7 (Uncharacterized protein); A0A182PVZ7 (Uncharacterized protein); A0A182PWC3 (Uncharacterized protein); A0A182PZ36 (Rho-GAP domain-containing protein) -> Mixed, incl. CDC42 GTPase cycle, and Small GTPase Rho
A0A182P105 (Uncharacterized protein); A0A182P2Z8 (Uncharacterized protein); A0A182P3E4 (Uncharacterized protein); A0A182P743 (Uncharacterized protein); A0A182P878 (Uncharacterized protein); A0A182P8D3 (Uncharacterized protein); A0A182P9R1 (Protein kinase domain-containing protein); A0A182PAU0 (Uncharacterized protein); A0A182PAU2 (Uncharacterized protein); A0A182PCC0 (Uncharacterized protein); A0A182PCE8 (Uncharacterized protein); A0A182PES8 (Uncharacterized protein); A0A182PGC2 (Uncharacterized protein); A0A182PGM8 (SH2 domain-containing protein); A0A182PGS2 (Uncharacterized protein); A0A182PH71 (Uncharacterized protein); A0A182PH82 (Uncharacterized protein); A0A182PIP2 (Uncharacterized protein); A0A182PJA8 (Protein kinase domain-containing protein); A0A182PK40 (Uncharacterized protein); A0A182PKN6 (CRIB domain-containing protein); A0A182PKN7 (Protein kinase domain-containing protein); A0A182PKR1 (Uncharacterized protein); A0A182PKR2 (Uncharacterized protein); A0A182PMB7 (Uncharacterized protein); A0A182PTW4 (Uncharacterized protein); A0A182PVX7 (Uncharacterized protein); A0A182PZ36 (Rho-GAP domain-containing protein) -> Mixed, incl. Small GTPase Rho, and Ephrin signaling
A0A182P105 (Uncharacterized protein); A0A182P2Z8 (Uncharacterized protein); A0A182P3E4 (Uncharacterized protein); A0A182P743 (Uncharacterized protein); A0A182P878 (Uncharacterized protein); A0A182P8D3 (Uncharacterized protein); A0A182P9R1 (Protein kinase domain-containing protein); A0A182PCC0 (Uncharacterized protein); A0A182PCE8 (Uncharacterized protein); A0A182PES8 (Uncharacterized protein); A0A182PGC2 (Uncharacterized protein); A0A182PGM8 (SH2 domain-containing protein); A0A182PGS2 (Uncharacterized protein); A0A182PH71 (Uncharacterized protein); A0A182PIP2 (Uncharacterized protein); A0A182PKN6 (CRIB domain-containing protein); A0A182PKN7 (Protein kinase domain-containing protein); A0A182PMB7 (Uncharacterized protein); A0A182PTW4 (Uncharacterized protein); A0A182PVX7 (Uncharacterized protein); A0A182PZ36 (Rho-GAP domain-containing protein) -> Mixed, incl. Small GTPase Rho, and Generation of second messenger molecules
A0A182P641 (ABC1 domain-containing protein); coq3 (Ubiquinone biosynthesis O-methyltransferase, mitochondrial); coq7 (5-demethoxyubiquinone hydroxylase, mitochondrial); A0A182PFC4 (FAD_binding_3 domain-containing protein); A0A182PFC6 (Uncharacterized protein); coq5 (2-methoxy-6-polyprenyl-1,4-benzoquinol methylase, mitochondrial) -> Ubiquinol biosynthesis
A0A182P105 (Uncharacterized protein); A0A182P2Z8 (Uncharacterized protein); A0A182P3E4 (Uncharacterized protein); A0A182P878 (Uncharacterized protein); A0A182P8D3 (Uncharacterized protein); A0A182P9R1 (Protein kinase domain-containing protein); A0A182PCE8 (Uncharacterized protein); A0A182PGM8 (SH2 domain-containing protein); A0A182PGS2 (Uncharacterized protein); A0A182PH71 (Uncharacterized protein); A0A182PIP2 (Uncharacterized protein); A0A182PKN6 (CRIB domain-containing protein); A0A182PKN7 (Protein kinase domain-containing protein); A0A182PMB7 (Uncharacterized protein); A0A182PTW4 (Uncharacterized protein); A0A182PVX7 (Uncharacterized protein) -> Mixed, incl. Generation of second messenger molecules, and Small GTPase Rho
A0A182P0D0 (Uncharacterized protein); A0A182P0W3 (Cytochrome b5 heme-binding domain-containing protein); A0A182P0X4 (Elp3 domain-containing protein); A0A182P1N6 (XK-related protein); A0A182P1N7 (Nfu_N domain-containing protein); A0A182P3K0 (Uncharacterized protein); A0A182P3K2 (PID domain-containing protein); A0A182P5W7 (Uncharacterized protein); A0A182P675 (Anamorsin homolog); A0A182P6Q7 (Uncharacterized protein); mal (Molybdenum cofactor sulfurase); A0A182P8P6 (Lactamase_B domain-containing protein); A0A182P953 (Cytochrome c domain-containing protein); A0A182P981 (Glutaredoxin); A0A182P9Q9 (FAD-binding FR-type domain-containing protein); A0A182PAX7 (Cytosolic Fe-S cluster assembly factor NUBP2 homolog); A0A182PBD3 (NADPH-dependent diflavin oxidoreductase 1); Ciao1 (Probable cytosolic iron-sulfur protein assembly protein Ciao1); A0A182PCK4 (Fe-S_biosyn domain-containing protein); A0A182PCN0 (Nitric oxide synthase); A0A182PCN1 (Uncharacterized protein); A0A182PCN2 (Uncharacterized protein); A0A182PDE1 (Aminotran_5 domain-containing protein); A0A182PED5 (Fe_hyd_SSU domain-containing protein); A0A182PEG5 (Uncharacterized protein); A0A182PEQ8 (Uncharacterized protein); A0A182PFV5 (NADPH--cytochrome P450 reductase); A0A182PFV9 (Uncharacterized protein); A0A182PHN2 (Nitric oxide synthase-interacting protein homolog); A0A182PIG5 (NifU_N domain-containing protein); A0A182PJB2 (Cytochrome b5 heme-binding domain-containing protein); A0A182PK96 (Cytosolic Fe-S cluster assembly factor NUBP1 homolog); A0A182PLQ2 (Cytochrome b5 heme-binding domain-containing protein); A0A182PQM8 (Molybdopterin molybdenumtransferase); A0A182PRE1 (FeS_assembly_P domain-containing protein); Mocs2 (Molybdopterin synthase catalytic subunit); A0A182PRS4 (Uncharacterized protein); A0A182PS52 (Glutaredoxin domain-containing protein); A0A182PSH0 (Adenylyltransferase and sulfurtransferase MOCS3 homolog); A0A182PTK6 (PAPS_reduct domain-containing protein); A0A182PTM6 (Pyr_redox_2 domain-containing protein); A0A182PTZ9 (Uncharacterized protein); A0A182PUF7 (PAPS_reduct domain-containing protein); A0A182PV11 (MOSC domain-containing protein); A0A182PV12 (MOSC domain-containing protein); A0A182PVI9 (FeS_assembly_P domain-containing protein); A0A182PVP5 (Fe-S_biosyn domain-containing protein) -> Mixed, incl. Iron-sulfur cluster assembly, and Prosthetic group metabolic process
